1,4-dihydroxy-2-naphthoate biosynthesis in Ereboglobus luteus

Class: Quinol/quinone metabolism. Proteins placed by automatic annotation (unreviewed entries).

Sub-pathway: 1,4-dihydroxy-2-naphthoate from chorismate
Step 2 of 7: 2-succinyl-5-enolpyruvyl-6-hydroxy-3-cyclohexene-1-carboxylic-acid synthase (EC 2.2.1.9). Genes: menD (CKA38_10400, A0A2U8E469)
  isochorismate + 2-oxoglutarate + H(+) = 5-enolpyruvoyl-6-hydroxy-2-succinyl-cyclohex-3-ene-1-carboxylate + CO2 [RHEA:25593]
Step 4 of 7: o-succinylbenzoate synthase (EC 4.2.1.113). Genes: menC (CKA38_14995, A0A2U8E6E2)
  (1R,6R)-6-hydroxy-2-succinyl-cyclohexa-2,4-diene-1-carboxylate = 2-succinylbenzoate + H2O [RHEA:10196]
Step 6 of 7: 1,4-dihydroxy-2-naphthoyl-CoA synthase (EC 4.1.3.36). Genes: menB (CKA38_02505, A0A2U8E0H9)
  2-succinylbenzoyl-CoA + H(+) = 1,4-dihydroxy-2-naphthoyl-CoA + H2O [RHEA:26562]
